Organism: Litomosoides sigmodontis. Proteins placed by automatic annotation (unreviewed entries).

Sub-pathway: (S)-lactate from pyruvate
Step 1 of 1: L-lactate dehydrogenase (EC 1.1.1.27). Genes: NLS_LOCUS117 (A0A3P6TN92)
  (S)-lactate + NAD(+) = pyruvate + NADH + H(+) [RHEA:23444]

Pathway: pyruvate fermentation to lactate (fermentation) in Litomosoides sigmodontis.
